CDP-diacylglycerol biosynthesis in Photorhabdus khanii NC19

Class: Phospholipid metabolism. Proteins placed by automatic annotation (unreviewed entries).

Sub-pathway: CDP-diacylglycerol from sn-glycerol 3-phosphate
Step 1 of 3: glycerol-3-phosphate 1-O-acyltransferase (EC 2.3.1.15). Genes: plsB (PTE_02511, W3V5Y2)
  sn-glycerol 3-phosphate + an acyl-CoA = a 1-acyl-sn-glycero-3-phosphate + CoA [RHEA:15325]
Step 2 of 3: 1-acylglycerol-3-phosphate O-acyltransferase (EC 2.3.1.51). Genes: PTE_00180 (W3VB49)
  a 1-acyl-sn-glycero-3-phosphate + an acyl-CoA = a 1,2-diacyl-sn-glycero-3-phosphate + CoA [RHEA:19709]
Step 3 of 3: phosphatidate cytidylyltransferase (EC 2.7.7.41). Genes: PTE_00976 (W3V8T7)
  a 1,2-diacyl-sn-glycero-3-phosphate + CTP + H(+) = a CDP-1,2-diacyl-sn-glycerol + diphosphate [RHEA:16229]
